EMBL GEMs Rhizobium undicola ORS 992 ATCC 700741: Lysine metabolism
Organism: Rhizobium undicola ORS 992 ATCC 700741
16 reactions and 9 genes.
The model file names no subsystems; reactions are grouped by the subsystem or pathway that their identifiers have in BiGG, VMH, KEGG or MetaCyc, so a group may be only a fragment of its pathway.

1. Lysine oxygenase (LYSMO), EC 1.13.12.2
   L-Lysine + O2 -> CO2 + H+ + H2O + 5-Aminopentanamide  (cytosol)

2. APENTAMAH, EC 3.5.1.30
   H2O + 5-Aminopentanamide -> 5-Aminopentanoate + Ammonia  (cytosol)

3. 5-aminopentanoate:2-oxoglutarate aminotransferase (APTNAT), EC 2.6.1.48
   2-Oxoglutarate + 5-Aminopentanoate <-> L-Glutamate + 5-Oxopentanoate  (cytosol)

4. 2 aminoadipate transaminase (AATA), EC 2.6.1.39
   L-Glutamate + 2 Oxoadipate <-> 2-Oxoglutarate + L 2 Aminoadipate  (cytosol)

5. Glutarate-semialdehyde:NAD+ oxidoreductase (OXPTNDH), EC 1.2.1.20
   H2O + NAD+ + 5-Oxopentanoate -> 2 H+ + NADH + Glutarate  (cytosol)
   Genes: WP_027486412.1 or WP_027488824.1 or WP_027488869.1

6. Glutaryl-CoA synthetase (GLCOAS), EC 6.2.1.6
   ATP + CoA + Glutarate -> ADP + Phosphate + Glutaryl-CoA  (cytosol)
   Genes: WP_027486966.1

7. Glutaryl-CoA dehydrogenase (citosol) (GLUTCOADHc), EC 1.3.99.7
   FAD + H+ + Glutaryl-CoA -> Crotonoyl-CoA + CO2 + FADH2  (cytosol)
   Genes: WP_027487632.1

8. Lysine racemase (LYSRC), EC 5.1.1.9
   L-Lysine <-> D-Lysine  (cytosol)

9. D Lysinepyruvate aminotransferase (DLYSPYRAT)
   Pyruvate + D-Lysine <-> D-Alanine + 6-Amino-2-oxohexanoate  (cytosol)

10. PPD2CSPp spontaneous cyclization reaction (AOXHEXCYCL)
   6-Amino-2-oxohexanoate <-> H2O + Delta1-Piperideine-2-carboxylate  (cytosol)

11. L PipecolateNADP 2 oxidoreductase (1PPDCRc), EC 1.5.1.21
   H+ + NADPH + Delta1-Piperideine-2-carboxylate -> NADP+ + L-Pipecolate  (cytosol)

12. L Pipecolateoxygen 1 6 oxidoreductase (LPCOXc), EC 1.5.3.7
   O2 + L-Pipecolate -> H+ + Hydrogen peroxide + 2,3,4,5-Tetrahydropyridine-2-carboxylate  (cytosol)
   Genes: WP_027488849.1

13. AAPSAS (AADSACYCL), EC 1.2.1.31, 1.4.1.18
   H+ + H2O + 2,3,4,5-Tetrahydropyridine-2-carboxylate <-> L 2 Aminoadipate 6 semialdehyde  (cytosol)

14. L-aminoadipate-semialdehyde dehydrogenase (NADH) (AASAD3), EC 1.2.1.31
   H2O + NAD+ + L 2 Aminoadipate 6 semialdehyde -> 2 H+ + NADH + L 2 Aminoadipate  (cytosol)
   Genes: WP_027486547.1

15. 2 Oxoadipatelipoamde 2 oxidoreductase decarboxylating and acceptor succinylating (OXOADLR), EC 1.2.4.2
   H+ + 2 Oxoadipate + Lipoamide -> CO2 + S-Glutaryldihydrolipoamide  (cytosol)
   Genes: WP_027486964.1

16. Glutaryl CoAdihydrolipoamide S succinyltransferase (GLCOASYNT), EC 2.3.1.61
   CoA + S-Glutaryldihydrolipoamide -> Dihydrolipoamide + Glutaryl-CoA  (cytosol)
   Genes: WP_027486965.1

Genes: WP_027486547.1, WP_027486966.1, WP_027486965.1, WP_027487632.1, WP_027488849.1, WP_027486964.1, WP_027486412.1, WP_027488824.1, WP_027488869.1